Isopentenyl diphosphate biosynthesis via DXP pathway in Sphingomonas parva (ex Maeng et al. 2020)

Class: Isoprenoid biosynthesis. Proteins placed by automatic annotation (unreviewed entries).

Sub-pathway: isopentenyl diphosphate from 1-deoxy-D-xylulose 5-phosphate
Step 1 of 6: 1-deoxy-D-xylulose-5-phosphate reductoisomerase (EC 1.1.1.267). Genes: dxr (E2493_00420, A0A4Y8ZVZ3)
  2-C-methyl-D-erythritol 4-phosphate + NADP(+) = 1-deoxy-D-xylulose 5-phosphate + NADPH + H(+) [RHEA:13717]
Step 3 of 6: 4-(cytidine 5'-diphospho)-2-C-methyl-D-erythritol kinase (EC 2.7.1.148). Genes: ispE (E2493_05360, A0A4Y8ZTK4)
  4-CDP-2-C-methyl-D-erythritol + ATP = 4-CDP-2-C-methyl-D-erythritol 2-phosphate + ADP + H(+) [RHEA:18437]
Step 4 of 6: 2-C-methyl-D-erythritol 2,4-cyclodiphosphate synthase (EC 4.6.1.12); 2-C-methyl-D-erythritol 4-phosphate cytidylyltransferase (EC 2.7.7.60). Genes: ispDF (E2493_00815, A0A4Y8ZZL4)
  4-CDP-2-C-methyl-D-erythritol 2-phosphate = 2-C-methyl-D-erythritol 2,4-cyclic diphosphate + CMP [RHEA:23864]
  2-C-methyl-D-erythritol 4-phosphate + CTP + H(+) = 4-CDP-2-C-methyl-D-erythritol + diphosphate [RHEA:13429]
Step 5 of 6: (E)-4-hydroxy-3-methylbut-2-enyl-diphosphate synthase (flavodoxin) (EC 1.17.7.3). Genes: ispG (E2493_01685, A0A4Y8ZYF6)
  (2E)-4-hydroxy-3-methylbut-2-enyl diphosphate + oxidized [flavodoxin] + H2O + 2 H(+) = 2-C-methyl-D-erythritol 2,4-cyclic diphosphate + reduced [flavodoxin] [RHEA:43604]
Step 6 of 6: 4-hydroxy-3-methylbut-2-enyl diphosphate reductase (EC 1.17.7.4). Genes: ispH (E2493_01085, A0A4Y8ZWB1)
  isopentenyl diphosphate + 2 oxidized [2Fe-2S]-[ferredoxin] + H2O = (2E)-4-hydroxy-3-methylbut-2-enyl diphosphate + 2 reduced [2Fe-2S]-[ferredoxin] + 2 H(+) [RHEA:24488]
  dimethylallyl diphosphate + 2 oxidized [2Fe-2S]-[ferredoxin] + H2O = (2E)-4-hydroxy-3-methylbut-2-enyl diphosphate + 2 reduced [2Fe-2S]-[ferredoxin] + 2 H(+) [RHEA:24825]
Step 6 of 6: 4-hydroxy-3-methylbut-2-enyl diphosphate reductase (EC 1.17.7.4). Genes: ispH (E2493_12840, A0A4Y8ZPD1)
  dimethylallyl diphosphate + 2 oxidized [2Fe-2S]-[ferredoxin] + H2O = (2E)-4-hydroxy-3-methylbut-2-enyl diphosphate + 2 reduced [2Fe-2S]-[ferredoxin] + 2 H(+) [RHEA:24825]
  isopentenyl diphosphate + 2 oxidized [2Fe-2S]-[ferredoxin] + H2O = (2E)-4-hydroxy-3-methylbut-2-enyl diphosphate + 2 reduced [2Fe-2S]-[ferredoxin] + 2 H(+) [RHEA:24488]
